# Protein modification > S-glutathionylation > glutaredoxin

Organism: Dioscorea dumetorum
Source: MapMan bin assignment (PLAZA 5.0)

Genes assigned to this bin (23):
- DDU479G0163
- DDU272G0380
- DDU479G0253
- DDU317G0016
- DDU049G0116
- DDU358G0013
- DDU635G0001
- DDU613G0788
- DDU521G0124
- DDU524G0571
- DDU898G0005
- DDU914G0074
- DDU689G0051
- DDU337G0005
- DDU365G0006
- DDU613G0700
- DDU615G0001
- DDU256G0330
- DDU606G0022
- DDU556G0775
- DDU180G0018
- DDU500G0390
- DDU272G0550

Identifier: 18.8.1
Parent bin: Protein modification > S-glutathionylation
